EMBL GEMs Desulfovibrio ferrireducens DSM 16995: Aromatic Compounds Degradation, B Ketoadipate pathway
Organism: Desulfovibrio ferrireducens DSM 16995
5 reactions and 1 gene.
The model file names no subsystems; reactions are grouped by the subsystem or pathway that their identifiers have in BiGG, VMH, KEGG or MetaCyc, so a group may be only a fragment of its pathway.

reaction | equation | compartment | EC | gene rule | PMID
Dehydroshikimate dehydratase | 3-Dehydroshikimate → H2O + 3,4-Dihydroxybenzoate | cytosol | 4.2.1.118 | - | -
Protocatechuate 3 4 dioxygenase | O2 + 3,4-Dihydroxybenzoate → 2 H+ + Cis,cis-Butadiene-1,2,4-tricarboxylate | cytosol | 1.13.11.3 | - | -
MUCCY kt | H+ + Cis,cis-Butadiene-1,2,4-tricarboxylate → 4-Carboxymuconolactone | cytosol | 5.5.1.2 | - | -
4CMLCL kt | H+ + 4-Carboxymuconolactone → CO2 + 5-Oxo-4,5-dihydrofuran-2-acetate | cytosol | 4.1.1.44 | - | -
3-oxoadipate enol-lactone hydrolase | H2O + 5-Oxo-4,5-dihydrofuran-2-acetate → H+ + 3-Oxoadipate | cytosol | 3.1.1.24 | WP_092158105.1 | -